L-arginine biosynthesis in Mycobacterium ahvazicum

Class: Amino-acid biosynthesis. Proteins placed by automatic annotation (unreviewed entries).

Sub-pathway: L-arginine from L-ornithine and carbamoyl phosphate
Step 2 of 3: argininosuccinate synthase (EC 6.3.4.5). Genes: argG (MAAFP003_2433, A0A2K4YAE9)
  L-citrulline + L-aspartate + ATP = 2-(N(omega)-L-arginino)succinate + AMP + diphosphate + H(+) [RHEA:10932]

Sub-pathway: N(2)-acetyl-L-ornithine from L-glutamate
Step 1 of 4: amino-acid N-acetyltransferase (EC 2.3.1.1); glutamate N-acetyltransferase (EC 2.3.1.35). Genes: argJ (MAAFP003_2428, A0A2K4YAF0)
  L-glutamate + acetyl-CoA = N-acetyl-L-glutamate + CoA + H(+) [RHEA:24292]
  N(2)-acetyl-L-ornithine + L-glutamate = N-acetyl-L-glutamate + L-ornithine [RHEA:15349]
Step 2 of 4: acetylglutamate kinase (EC 2.7.2.8). Genes: argB (MAAFP003_2429, A0A2K4YAF1)
  N-acetyl-L-glutamate + ATP = N-acetyl-L-glutamyl 5-phosphate + ADP [RHEA:14629]
Step 3 of 4: N-acetyl-gamma-glutamyl-phosphate reductase (EC 1.2.1.38). Genes: argC (MAAFP003_2427, A0A2K4YAC6)
  N-acetyl-L-glutamate 5-semialdehyde + phosphate + NADP(+) = N-acetyl-L-glutamyl 5-phosphate + NADPH + H(+) [RHEA:21588]
Step 4 of 4: acetylornithine transaminase (EC 2.6.1.11). Genes: argD (MAAFP003_2430, A0A2K4YAD1)
  N(2)-acetyl-L-ornithine + 2-oxoglutarate = N-acetyl-L-glutamate 5-semialdehyde + L-glutamate [RHEA:18049]

Not placed at a step:
Other members. Genes: MAAFP003_2434 (A0A2K4YAE6), argR (MAAFP003_2432, A0A2K4YAI3)
